Acetyl-CoA biosynthesis in Clostridium saccharoperbutylacetonicum N1-4(HMT)

Class: Metabolic intermediate biosynthesis. Proteins placed by automatic annotation (unreviewed entries).

Sub-pathway: acetyl-CoA from acetate
Step 1 of 2: acetate kinase (EC 2.7.2.1). Genes: ackA2 (Cspa_c30040, M1LUM2), ackA1 (Cspa_c13020, M1MAU4)
  acetate + ATP = acetyl phosphate + ADP [RHEA:11352]
